Teichoic acid biosynthesis - Klebsiella oxytoca KONIH1
KEGG pathway kok00552
Organism: Klebsiella oxytoca KONIH1 (Prokaryotes > Bacteria > Enterobacteria > Klebsiella)
Projected from a reference pathway through KEGG orthologs, so not all of it need apply to this organism.
Class: Metabolism > Glycan biosynthesis and metabolism

Reactions:
* di-trans,poly-cis-Undecaprenyl diphosphate => di-trans,poly-cis-Undecaprenyl phosphate. di-trans,poly-cis-Undecaprenyl diphosphate + H2O <=> di-trans,poly-cis-Undecaprenyl phosphate + Orthophosphate (R05627, EC 3.6.1.27). Catalysed by undecaprenyl-diphosphatase: KONIH1_25610; undecaprenyl-diphosphatase: KONIH1_09670.
* UDP-N-acetyl-D-glucosamine + di-trans,poly-cis-Undecaprenyl phosphate => N-Acetyl-alpha-D-glucosaminyl-diphospho-ditrans,octacis-undecaprenol. UDP-N-acetyl-D-glucosamine + di-trans,poly-cis-Undecaprenyl phosphate <=> N-Acetyl-alpha-D-glucosaminyl-diphospho-ditrans,octacis-undecaprenol + UMP (R12859, EC 2.7.8.33). Catalysed by UDP-GlcNAc:undecaprenyl-phosphate/decaprenyl-phosphate GlcNAc-1-phosphate transferase: KONIH1_00995.
